Enterobacterial common antigen biosynthesis in Erwinia tracheiphila

Class: Bacterial outer membrane biogenesis. Proteins placed by automatic annotation (unreviewed entries).

Member: dTDP-4-amino-4,6-dideoxygalactose transaminase (EC 2.6.1.59). Genes: wecE (SY86_15585, A0A0M2KB02)
  dTDP-4-amino-4,6-dideoxy-alpha-D-galactose + 2-oxoglutarate = dTDP-4-dehydro-6-deoxy-alpha-D-glucose + L-glutamate [RHEA:10368]
Member: UDP-N-acetylglucosamine 2-epimerase (non-hydrolyzing) (EC 5.1.3.14). Genes: wecB (SY86_15600, A0A0M2KGT3)
  UDP-N-acetyl-alpha-D-glucosamine = UDP-N-acetyl-alpha-D-mannosamine [RHEA:17213]
Member: UDP-N-acetyl-D-mannosamine dehydrogenase (EC 1.1.1.336). Genes: wecC (SY86_15595, A0A0M2KHR6)
  UDP-N-acetyl-alpha-D-mannosamine + 2 NAD(+) + H2O = UDP-N-acetyl-alpha-D-mannosaminouronate + 2 NADH + 3 H(+) [RHEA:25780]
Member: UDP-N-acetylglucosamine--undecaprenyl-phosphate N-acetylglucosaminephosphotransferase (EC 2.7.8.33). Genes: wecA (SY86_15610, A0A0M2KC70)
  di-trans,octa-cis-undecaprenyl phosphate + UDP-N-acetyl-alpha-D-glucosamine = N-acetyl-alpha-D-glucosaminyl-di-trans,octa-cis-undecaprenyl diphosphate + UMP [RHEA:28090]
Member: lipopolysaccharide N-acetylmannosaminouronosyltransferase (EC 2.4.1.180). Genes: wecG (SY86_15565, A0A0M2KHR3)
  UDP-N-acetyl-alpha-D-mannosaminouronate + N-acetyl-alpha-D-glucosaminyl-di-trans,octa-cis-undecaprenyl diphosphate = beta-D-ManNAcA-(1->4)-alpha-D-GlcNAc-di-trans,octa-cis-undecaprenyl diphosphate + UDP + H(+) [RHEA:28366]
Member: TDP-N-acetylfucosamine:lipid II N-acetylfucosaminyltransferase (EC 2.4.1.325). Genes: wecF (SY86_15575, A0A0M2KH23)
  beta-D-ManNAcA-(1->4)-alpha-D-GlcNAc-di-trans,octa-cis-undecaprenyl diphosphate + dTDP-4-acetamido-4,6-dideoxy-alpha-D-galactose = alpha-D-FucNAc4-(1->4)-beta-D-ManNAcA-(1->4)-D-GlcNAc-undecaprenyl diphosphate + dTDP + H(+) [RHEA:28759]
Member: dTDP-4-amino-4,6-dideoxy-D-galactose acyltransferase (EC 2.3.1.210). Genes: wecD (SY86_15590, A0A0M2KLK5)
  dTDP-4-amino-4,6-dideoxy-alpha-D-galactose + acetyl-CoA = dTDP-4-acetamido-4,6-dideoxy-alpha-D-galactose + CoA + H(+) [RHEA:34443]
Other members. Genes: wzxE (SY86_15580, A0A0M2KC67), wzyE (SY86_15570, A0A0M2KGS7), wzzE (SY86_15605, A0A0M2KH28)
